A KEGG organism pathway
Organism: Cupriavidus taiwanensis (Prokaryotes > Bacteria > Betaproteobacteria > Cupriavidus)
Derived from the reference map by orthology, which does not show that the pathway is active here.

Reactions:
  Androstenedione => Androsta-1,4-diene-3,17-dione. Androstenedione + Acceptor <=> Androsta-1,4-diene-3,17-dione + Reduced acceptor (R09884, EC 1.3.99.4). Catalysed by 3-oxosteroid 1-dehydrogenase: RALTA_B0488.
  Androsta-1,4-diene-3,17-dione => 9alpha-Hydroxyandrosta-1,4-diene-3,17-dione. Androsta-1,4-diene-3,17-dione + 2 Reduced ferredoxin + 2 H+ + Oxygen <=> 9alpha-Hydroxyandrosta-1,4-diene-3,17-dione + 2 Oxidized ferredoxin + H2O (R09860, EC 1.14.15.30). Catalysed by 3-ketosteroid 9alpha-monooxygenase subunit A: RALTA_B0514; 3-ketosteroid 9alpha-monooxygenase subunit B: RALTA_B0492.
  3-Hydroxy-9,10-secoandrosta-1,3,5(10)-triene-9,17-dione => 3,4-Dihydroxy-9,10-secoandrosta-1,3,5(10)-triene-9,17-dione. 3-Hydroxy-9,10-secoandrosta-1,3,5(10)-triene-9,17-dione + Reduced FMN + Oxygen <=> 3,4-Dihydroxy-9,10-secoandrosta-1,3,5(10)-triene-9,17-dione + FMN + H2O (R09819, EC 1.14.14.12). Catalysed by 3-hydroxy-9,10-secoandrosta-1,3,5(10)-triene-9,17-dione monooxygenase: RALTA_B0487.
  3,4-Dihydroxy-9,10-secoandrosta-1,3,5(10)-triene-9,17-dione => 3-Hydroxy-5,9,17-trioxo-4,5:9,10-disecoandrosta-1(10),2-dien-4-oate. 3,4-Dihydroxy-9,10-secoandrosta-1,3,5(10)-triene-9,17-dione + Oxygen <=> 3-Hydroxy-5,9,17-trioxo-4,5:9,10-disecoandrosta-1(10),2-dien-4-oate (R04597, EC 1.13.11.25). Catalysed by 3,4-dihydroxy-9,10-secoandrosta-1,3,5(10)-triene-9,17-dione 4,5-dioxygenase: bphC (RALTA_B0496).
  3-Hydroxy-5,9,17-trioxo-4,5:9,10-disecoandrosta-1(10),2-dien-4-oate => 3-[(3aS,4S,7aS)-7a-Methyl-1,5-dioxo-octahydro-1H-inden-4-yl]propanoate. 3-Hydroxy-5,9,17-trioxo-4,5:9,10-disecoandrosta-1(10),2-dien-4-oate + H2O <=> 3-[(3aS,4S,7aS)-7a-Methyl-1,5-dioxo-octahydro-1H-inden-4-yl]propanoate + (2Z,4Z)-2-Hydroxyhexa-2,4-dienoate (R09883, EC 3.7.1.17). Catalysed by 4,5:9,10-diseco-3-hydroxy-5,9,17-trioxoandrosta-1(10),2-diene-4-oate hydrolase: mhpC (RALTA_B0404).
  3-[(3aS,4S,7aS)-7a-Methyl-1,5-dioxo-octahydro-1H-inden-4-yl]propanoate => 3-[(3aS,4S,7aS)-7a-Methyl-1,5-dioxo-octahydro-1H-inden-4-yl]propanoyl-CoA. ATP + 3-[(3aS,4S,7aS)-7a-Methyl-1,5-dioxo-octahydro-1H-inden-4-yl]propanoate + CoA <=> AMP + Diphosphate + 3-[(3aS,4S,7aS)-7a-Methyl-1,5-dioxo-octahydro-1H-inden-4-yl]propanoyl-CoA (R10769, EC 6.2.1.41). Catalysed by HIP---CoA ligase: RALTA_B0493.
  Testosterone => Androstenedione. Testosterone + NAD+ <=> Androstenedione + NADH + H+ (R01836, EC 1.1.1.51). Catalysed by 3(or 17)beta-hydroxysteroid dehydrogenase: RALTA_B0491.
  Testosterone => Androstenedione. Testosterone + NADP+ <=> Androstenedione + NADPH + H+ (R01838, EC 1.1.1.51). Catalysed by 3(or 17)beta-hydroxysteroid dehydrogenase: RALTA_B0491.
  Epiandrosterone => 5alpha-Androstane-3,17-dione. Epiandrosterone + NAD+ <=> 5alpha-Androstane-3,17-dione + NADH + H+ (R09956, EC 1.1.1.51). Catalysed by 3(or 17)beta-hydroxysteroid dehydrogenase: RALTA_B0491.
  5alpha-Androstane-3,17-dione => Androstenedione. 5alpha-Androstane-3,17-dione + Acceptor <=> Androstenedione + Reduced acceptor (R01834, EC 1.3.99.5). Catalysed by 3-oxo-5alpha-steroid 4-dehydrogenase: RALTA_B0490.
  Dehydroepiandrosterone => 5-Androstene-3,17-dione. Dehydroepiandrosterone + NAD+ <=> 5-Androstene-3,17-dione + NADH + H+ (R09957, EC 1.1.1.51). Catalysed by 3(or 17)beta-hydroxysteroid dehydrogenase: RALTA_B0491.
  5-Androstene-3,17-dione <=> Androstenedione (R09955, EC 5.3.3.1). Catalysed by steroid Delta-isomerase: RALTA_B0406.

Name of this pathway: Steroid degradation - Cupriavidus taiwanensis
KEGG pathway cti00984
Class: Metabolism > Xenobiotics biodegradation and metabolism
